Organism: Trametes pubescens. Proteins placed by automatic annotation (unreviewed entries).

Other members. Genes: TRAPUB_1240 (A0A1M2VJU1), TRAPUB_9212 (A0A1M2W320)

Pathway: protein neddylation (protein modification) in Trametes pubescens.
